Organism: Trochodendron aralioides
Source: MapMan bin assignment (PLAZA 5.0)

Genes assigned to this bin (2):
- TAR381G1675
- TAR383G0693

MapMan bin: External stimuli response > symbiont > symbiosis signalling pathway > ubiquitin E3 ligase (CERBERUS/LIN)
Identifier: 26.10.1.9
Parent bin: External stimuli response > symbiont > symbiosis signalling pathway
